EMBL GEMs Longispora albida DSM 44784: Murein Biosynthesis
Organism: Longispora albida DSM 44784
10 reactions and 5 genes.
The model file names no subsystems; reactions are grouped by the subsystem or pathway that their identifiers have in BiGG, VMH, KEGG or MetaCyc, so a group may be only a fragment of its pathway.

- H2O + Two linked disacharide pentapeptide and tripeptide murein units (uncrosslinked, middle of chain) => D-Alanine + Two linked disacharide tetrapeptide and tripeptide murein units (uncrosslinked, middle of chain) in the periplasm. Murein D,D-carboxypeptidase (murein5p3p) (periplasm) (EC 3.4.16.4), encoded by WP_083937095.1.
- 2 Undecaprenyl-diphospho-N-acetylmuramoyl-(N-acetylglucosamine)-L-ala-D-glu-meso-2,6-diaminopimeloyl-D-ala-D-ala [cytosol] => 2 H+ [cytosol] + 2 Undecaprenyl diphosphate [cytosol] + Two linked disacharide pentapeptide murein units (uncrosslinked, middle of chain) [periplasm]. Murein polymerizing transglycosylase, encoded by WP_018349276.1 or WP_018352212.1 or (WP_018352212.1 and WP_051110477.1).
- Two linked disacharide pentapeptide murein units (uncrosslinked, middle of chain) => D-Alanine + Two disacharide linked murein units, pentapeptide crosslinked tetrapeptide (A2pm->D-ala) (middle of chain) in the periplasm. Murein crosslinking transpeptidase 1A:(A2pm->D-ala) (periplasm), encoded by WP_018349079.1 or WP_018352212.1.
- H2O + Two disacharide linked murein units, pentapeptide crosslinked tetrapeptide (A2pm->D-ala) (middle of chain) => D-Alanine + Two disacharide linked murein units, tetrapeptide corsslinked tetrapeptide (A2pm->D-ala) (middle of chain) in the periplasm. Murein D,D-carboxypeptidase (murein5px4p) (periplasm) (EC 3.4.16.4), encoded by WP_083937095.1.
- Two linked disacharide pentapeptide murein units (uncrosslinked, middle of chain) => D-Alanyl-D-alanine + Two disacharide linked murein units, pentapeptide corsslinked tripeptide (A2pm->A2pm) (middle of chain) in the periplasm. Murein crosslinking transpeptidase 1B:(A2pm->A2pm) (periplasm), encoded by WP_018349079.1 or WP_018352212.1.
- H2O + Two linked disacharide pentapeptide murein units (uncrosslinked, middle of chain) => D-Alanine + Two linked disacharide pentapeptide and tetrapeptide murein units (uncrosslinked, middle of chain) in the periplasm. Murein D,D-carboxypeptidase (murein5p5p) (periplasm) (EC 3.4.16.4), encoded by WP_083937095.1.
- H2O + Two linked disacharide pentapeptide and tetrapeptide murein units (uncrosslinked, middle of chain) => D-Alanine + Two linked disacharide tetrapeptide murein units (uncrosslinked, middle of chain) in the periplasm. Murein D,D-carboxypeptidase (murein5p4p) (periplasm) (EC 3.4.16.4), encoded by WP_083937095.1.
- Undecaprenyl-diphospho-N-acetylmuramoyl-(N-acetylglucosamine)-L-ala-D-glu-meso-2,6-diaminopimeloyl-D-ala-D-ala [cytosol] + Two linked disacharide pentapeptide murein units (uncrosslinked, middle of chain) [periplasm] => H+ [cytosol] + Undecaprenyl diphosphate [cytosol] + Three linked disacharide pentapeptide murein units (uncrosslinked, middle of chain) [periplasm]. Murein polymerizing transglycosylase 2 (three linked units), encoded by WP_018352212.1 or (WP_018352212.1 and WP_051110477.1).
- Three linked disacharide pentapeptide murein units (uncrosslinked, middle of chain) => 2 D-Alanine + Three disacharide linked murein units (pentapeptide crosslinked tetrapeptide (A2pm->D-ala) tetrapeptide corsslinked tetrapeptide (A2pm->D-ala)) (middle of chain) in the periplasm. Murein crosslinking transpeptidase 1A:(A2pm->D-ala) (periplasm), encoded by WP_018349079.1 or WP_018352212.1.
- H2O + Three disacharide linked murein units (pentapeptide crosslinked tetrapeptide (A2pm->D-ala) tetrapeptide corsslinked tetrapeptide (A2pm->D-ala)) (middle of chain) => D-Alanine + Three disacharide linked murein units (tetrapeptide crosslinked tetrapeptide (A2pm->D-ala) & tetrapeptide corsslinked tetrapeptide (A2pm->D-ala)) (middle of chain) in the periplasm. Murein D,D-carboxypeptidase (murein5px4px4p) (periplasm) (EC 3.4.16.4), encoded by WP_083937095.1.